Pathway: Taurine and hypotaurine metabolism - Clostridium pasteurianum DSM 525 = ATCC 6013
KEGG pathway cpae00430
Organism: Clostridium pasteurianum DSM 525 = ATCC 6013 (Prokaryotes > Bacteria > Clostridia > Clostridium)
Projected from a reference pathway through KEGG orthologs, so not all of it need apply to this organism.
Class: Metabolism > Metabolism of other amino acids

## Phosphate acetyltransferase-acetate kinase pathway, acetyl-CoA => acetate (module M00579, complete in this genome)
1) Acetyl-CoA <=> Acetyl phosphate. Acetyl-CoA + Orthophosphate <=> CoA + Acetyl phosphate (R00230, EC 2.3.1.8). Catalysed by phosphate acetyltransferase: pta (CPAST_c20830).
2) Acetyl phosphate <=> Acetate. ATP + Acetate <=> ADP + Acetyl phosphate (R00315, EC 2.7.2.1). Catalysed by acetate kinase: ackA (CPAST_c20820).

## Modules complete in this genome
* Phosphate acetyltransferase-acetate kinase pathway, acetyl-CoA => acetate (M00579)
